Monobactam biosynthesis - Leptotrichia rugosa
KEGG pathway lrug00261
Organism: Leptotrichia rugosa (Prokaryotes > Bacteria > Fusobacteriota > Leptotrichia)
The steps and any description are KEGG's general ones. This genome's genes are matched to them by orthology.
Only part of this genome's gene assignments is listed here.
Class: Metabolism > Biosynthesis of other secondary metabolites

[Reactions]
* L-Aspartate => 4-Phospho-L-aspartate. ATP + L-Aspartate <=> ADP + 4-Phospho-L-aspartate (R00480, EC 2.7.2.4). Catalysed by aspartate kinase: AB8B22_08915.
* Sulfate => Adenylyl sulfate. ATP + Sulfate <=> Diphosphate + Adenylyl sulfate (R00529, EC 2.7.7.4). Catalysed by sulfate adenylyltransferase subunit 2: cysD (AB8B22_07810).
* Pyruvate + L-Aspartate 4-semialdehyde => (2S,4S)-4-Hydroxy-2,3,4,5-tetrahydrodipicolinate. L-Aspartate 4-semialdehyde + Pyruvate <=> (2S,4S)-4-Hydroxy-2,3,4,5-tetrahydrodipicolinate + H2O (R10147, EC 4.3.3.7). Catalysed by 4-hydroxy-tetrahydrodipicolinate synthase: dapA (AB8B22_08940).
* (2S,4S)-4-Hydroxy-2,3,4,5-tetrahydrodipicolinate => 2,3,4,5-Tetrahydrodipicolinate. 2,3,4,5-Tetrahydrodipicolinate + NAD+ + H2O <=> (2S,4S)-4-Hydroxy-2,3,4,5-tetrahydrodipicolinate + NADH + H+ (R04198, EC 1.17.1.8). Catalysed by 4-hydroxy-tetrahydrodipicolinate reductase: dapB (AB8B22_07450).
* (2S,4S)-4-Hydroxy-2,3,4,5-tetrahydrodipicolinate => 2,3,4,5-Tetrahydrodipicolinate. 2,3,4,5-Tetrahydrodipicolinate + NADP+ + H2O <=> (2S,4S)-4-Hydroxy-2,3,4,5-tetrahydrodipicolinate + NADPH + H+ (R04199, EC 1.17.1.8). Catalysed by 4-hydroxy-tetrahydrodipicolinate reductase: dapB.

[Other genes on the map]
* AB8B22_08265: aspartate-semialdehyde dehydrogenase [K00133; EC 1.2.1.11]
